A KEGG organism pathway
Organism: Planococcus halocryophilus (Prokaryotes > Bacteria > Bacilli > Planococcus)
The steps and any description are KEGG's general ones. This genome's genes are matched to them by orthology.

Reaction sequence 1:
Step 1: D-Glucose 1-phosphate => dTDP-glucose. dTTP + D-Glucose 1-phosphate <=> Diphosphate + dTDP-glucose (R02328, EC 2.7.7.24). Catalysed by glucose-1-phosphate thymidylyltransferase: BBI08_08590, BBI08_08860.
Step 2: dTDP-glucose => dTDP-4-oxo-6-deoxy-D-glucose. dTDP-glucose <=> dTDP-4-oxo-6-deoxy-D-glucose + H2O (R06513, EC 4.2.1.46). Catalysed by dTDP-glucose 4,6-dehydratase: BBI08_08585, BBI08_08845, BBI08_08955.
Step 3: dTDP-4-oxo-6-deoxy-D-glucose <=> dTDP-4-dehydro-beta-L-rhamnose (R06514, EC 5.1.3.13). Catalysed by dTDP-4-dehydrorhamnose 3,5-epimerase: BBI08_08855.
Step 4: dTDP-4-dehydro-beta-L-rhamnose => dTDP-L-rhamnose. dTDP-L-rhamnose + NADP+ <=> dTDP-4-dehydro-beta-L-rhamnose + NADPH + H+ (R02777, EC 1.1.1.133). Catalysed by dTDP-4-dehydrorhamnose reductase: BBI08_08850.

Name of this pathway: Polyketide sugar unit biosynthesis - Planococcus halocryophilus
KEGG pathway phc00523
Class: Metabolism > Metabolism of terpenoids and polyketides

Modules complete in this genome:
* dTDP-L-Rha biosynthesis, Glc-1P => dTDP-L-Rha (M00793)
